# Rathayibacter oskolensis DH-RSZ4

Carbohydrate-active enzymes of this genome, by CAZy family (locus or protein name [GenBank protein]).
Taxonomy ID: 1891671
Lineage: cellular organisms; Bacteria; Bacillati; Actinomycetota; Actinomycetes; Micrococcales; Microbacteriaceae; Rathayibacter
Glycoside Hydrolases (GH) in 6 proteins

GH2
  Q0F99_12410 [WKK70638.1]
GH29
  Q0F99_04295 [WKK72227.1]
  Q0F99_04315 [WKK72231.1]
GH35
  Q0F99_06850 [WKK72645.1]
GH78
  Q0F99_11660 (fragment) [WKK70514.1]
GH88
  Q0F99_04955 [WKK72338.1]